[NiFe] hydrogenase maturation in Jhaorihella thermophila

Class: Protein modification. Proteins placed by automatic annotation (unreviewed entries).

Member. Genes: SAMN05421751_104103 (A0A1H5UJE1)
  C-terminal L-cysteinyl-[HypE protein] + carbamoyl phosphate + ATP + H2O = C-terminal S-carboxamide-L-cysteinyl-[HypE protein] + AMP + phosphate + diphosphate + H(+) [RHEA:55636]
